MMP9
Organism: Bos taurus
Protein name: Matrix metalloproteinase-9

Receptors in cell-cell communication lists:
1. CD44 (CD44 antigen): listed by ConnectomeDB2025; inferred from the human pair; PMID 10652271
2. IFNAR1 (Interferon alpha/beta receptor 1): listed by ConnectomeDB2025; inferred from the human pair; PMID 28122987
3. LRP1: listed by ConnectomeDB2025; inferred from the human pair; PMID 11279011
4. RECK: listed by ConnectomeDB2025; inferred from the human pair; PMID 29874120
5. TLR4 (Toll-like receptor 4): listed by ConnectomeDB2025; inferred from the human pair; PMID 21873432